Organism: Lentilactobacillus kefiri. Proteins placed by automatic annotation (unreviewed entries).

Sub-pathway: 5-phospho-alpha-D-ribose 1-diphosphate from D-ribose 5-phosphate (route I)
Step 1 of 1: ribose-phosphate diphosphokinase (EC 2.7.6.1). Genes: prs2 (LKE01_06430, A0A511DUB9), prs1 (LKE01_11970, A0A511DVU5)
  D-ribose 5-phosphate + ATP = 5-phospho-alpha-D-ribose 1-diphosphate + AMP + H(+) [RHEA:15609]

Not placed at a step:
Member: phosphopentomutase (EC 5.4.2.7). Genes: deoB (LKE01_05300, A0A511DS92)
  2-deoxy-alpha-D-ribose 1-phosphate = 2-deoxy-D-ribose 5-phosphate [RHEA:27658]
  alpha-D-ribose 1-phosphate = D-ribose 5-phosphate [RHEA:18793]

Pathway: 5-phospho-alpha-D-ribose 1-diphosphate biosynthesis (metabolic intermediate biosynthesis) in Lentilactobacillus kefiri.
